Organism: Panicum hallii
Source: MapMan bin assignment (PLAZA 5.0)

Genes assigned to this bin (1):
- Pahal.1G028100

MapMan bin: Protein modification > phosphorylation > protein kinase (WEE)
Identifier: 18.4.19
Parent bin: Protein modification > phosphorylation
